L-arginine biosynthesis in Zymoseptoria brevis

Class: Amino-acid biosynthesis. Proteins placed by automatic annotation (unreviewed entries).

Sub-pathway: L-arginine from L-ornithine and carbamoyl phosphate
Step 3 of 3: argininosuccinate lyase (EC 4.3.2.1). Genes: TI39_contig5896g00002 (A0A0F4G7G1)
  2-(N(omega)-L-arginino)succinate = fumarate + L-arginine [RHEA:24020]

Sub-pathway: N(2)-acetyl-L-ornithine from L-glutamate
Step 1 of 4: amino-acid N-acetyltransferase (EC 2.3.1.1). Genes: TI39_contig50g00009 (A0A0F4GYF8)
  L-glutamate + acetyl-CoA = N-acetyl-L-glutamate + CoA + H(+) [RHEA:24292]
Step 1 of 4: amino-acid N-acetyltransferase (EC 2.3.1.1); glutamate N-acetyltransferase (EC 2.3.1.35). Genes: TI39_contig412g00033 (A0A0F4GQG3)
  L-glutamate + acetyl-CoA = N-acetyl-L-glutamate + CoA + H(+) [RHEA:24292]
  N(2)-acetyl-L-ornithine + L-glutamate = N-acetyl-L-glutamate + L-ornithine [RHEA:15349]
Step 2 of 4: acetylglutamate kinase (EC 2.7.2.8). Genes: TI39_contig315g00043 (A0A0F4GTI0)
  N-acetyl-L-glutamate + ATP = N-acetyl-L-glutamyl 5-phosphate + ADP [RHEA:14629]

Not placed at a step:
Other members. Genes: TI39_contig4159g00035 (A0A0F4GBJ4), TI39_contig283g00016 (A0A0F4GW61)
